Menaquinone biosynthesis in Paraburkholderia humisilvae

Class: Quinol/quinone metabolism. Proteins placed by automatic annotation (unreviewed entries).

Sub-pathway: menaquinol from 1,4-dihydroxy-2-naphthoate
Step 2 of 2: demethylmenaquinone methyltransferase (EC 2.1.1.163); 2-methoxy-6-polyprenyl-1,4-benzoquinol methylase (EC 2.1.1.201). Genes: ubiE (LMG29542_03224, A0A6J5DYL1)
  a 2-demethylmenaquinol + S-adenosyl-L-methionine = a menaquinol + S-adenosyl-L-homocysteine + H(+) [RHEA:42640]
  a 2-methoxy-6-(all-trans-polyprenyl)benzene-1,4-diol + S-adenosyl-L-methionine = a 5-methoxy-2-methyl-3-(all-trans-polyprenyl)benzene-1,4-diol + S-adenosyl-L-homocysteine + H(+) [RHEA:28286]
